Organism: Pontibacter mangrovi. Proteins placed by automatic annotation (unreviewed entries).

Other members. Genes: efp (FJM65_01695, A0A501WC44)

Pathway: polypeptide chain elongation (protein biosynthesis) in Pontibacter mangrovi.
